Styrene degradation - Aulosira laxa
KEGG pathway alax00643
Organism: Aulosira laxa (Prokaryotes > Bacteria > Cyanobacteriota > Aulosira)
Projected from a reference pathway through KEGG orthologs, so not all of it need apply to this organism.
Class: Metabolism > Xenobiotics biodegradation and metabolism

Reactions:
Acrylamide => Acrylic acid. Acrylic acid + Ammonia <=> Acrylamide + H2O (R05551, EC 3.5.1.4). Catalysed by amidase: NIES50_42670.
2-Phenylacetamide => Phenylacetic acid. 2-Phenylacetamide + H2O <=> Phenylacetic acid + Ammonia (R02540, EC 3.5.1.4). Catalysed by amidase: NIES50_42670.
